External stimuli response > light > red/far red light
Glycine max, MapMan bin assignment (MapMan store resource 533)

Identifier: 26.1.1
Parent bin: External stimuli response > light
Child terms with annotated genes: External stimuli response > light > red/far red light > phytochrome photoreceptor (PHY) (8); External stimuli response > light > red/far red light > phytochrome signalling mediator (SRR1) (2); External stimuli response > light > red/far red light > regulatory protein (FHY1/FHL) of PHY-A translocation (2); External stimuli response > light > red/far red light > regulatory protein (LAF1) of phytochrome signalling pathway (4); External stimuli response > light > red/far red light > substrate adaptor module of CUL4-DDB1 ubiquitin ligase complex (9); External stimuli response > light > red/far red light > substrate adaptor of regulatory SCF ubiquitin ligase (EID1) (1); External stimuli response > light > red/far red light > substrate adaptor of regulatory SCF ubiquitin ligase (AFR) (4); External stimuli response > light > red/far red light > transcriptional regulator (FRS) (4); External stimuli response > light > red/far red light > transcriptional regulator (PIF) (12); External stimuli response > light > red/far red light > phytochrome-mediated agravitropism (3)

External stimuli response > light > red/far red light > phytochrome photoreceptor (PHY) (8):
- E4 (phytochrome A)
- glyma.03g227300
- LOC100794865 (phytochrome B-2-like)
- PHYA (phytochrome A)
- PHYA3 (phytochrome A-2-like)
- PHYB (phytochrome B-like)
- PHYE1 (phytochrome E-like)
- PHYE2 (phytochrome E-like)

External stimuli response > light > red/far red light > phytochrome signalling mediator (SRR1) (2):
LOC100798856, LOC100812408

External stimuli response > light > red/far red light > regulatory protein (FHY1/FHL) of PHY-A translocation (2):
LOC100795918, LOC100500150

External stimuli response > light > red/far red light > regulatory protein (LAF1) of phytochrome signalling pathway (4):
LOC100794713, LOC100790724, LOC778167, LOC100803537

External stimuli response > light > red/far red light > substrate adaptor module of CUL4-DDB1 ubiquitin ligase complex (9):
- LOC100776980 (protein SPA1-RELATED 2)
- LOC100778303 (protein SPA1-RELATED 2)
- LOC100784300 (protein SPA1-RELATED 2)
- LOC100788171 (E3 ubiquitin-protein ligase COP1)
- LOC100799267 (protein SUPPRESSOR OF PHYA-105 1)
- LOC100802144 (protein SUPPRESSOR OF PHYA-105 1)
- LOC100813452 (protein SPA1-RELATED 2)
- LOC100813635 (protein SPA1-RELATED 3)
- LOC100813745 (E3 ubiquitin-protein ligase COP1)

External stimuli response > light > red/far red light > substrate adaptor of regulatory SCF ubiquitin ligase (EID1) (1):
- LOC100789324 (phytochrome A-associated F-box protein)

External stimuli response > light > red/far red light > substrate adaptor of regulatory SCF ubiquitin ligase (AFR) (4):
LOC100791329, LOC100802282, LOC100804420, LOC102668990

External stimuli response > light > red/far red light > transcriptional regulator (FRS) (4):
- LOC100805377 (protein FAR-RED IMPAIRED RESPONSE 1)
- LOC100810223 (protein FAR-RED ELONGATED HYPOCOTYL 3-like)
- LOC100814153 (protein FAR-RED IMPAIRED RESPONSE 1)
- LOC100817034 (protein FAR-RED ELONGATED HYPOCOTYL 3)

External stimuli response > light > red/far red light > transcriptional regulator (PIF) (12):
glyma.03g227800, LOC100784531, LOC100788491, LOC100792121, LOC100794974, LOC100797225, LOC100800166, LOC100820151, LOC102659557, LOC102665366, PIF4A, PIF4B

External stimuli response > light > red/far red light > phytochrome-mediated agravitropism (3):
LOC100812857, LOC100789256, LOC100780566
